# Methane metabolism - Desulfurococcus mucosus
KEGG pathway dmu00680
Organism: Desulfurococcus mucosus (Prokaryotes > Archaea > Thermoproteota > Desulfurococcus)
Derived from the reference map by orthology, which does not show that the pathway is active here.
Class: Metabolism > Energy metabolism

Methane is metabolized principally by methanotrophs and methanogens in the global carbon cycle. Methanotrophs consume methane as the only source of carbon, while methanogens produce methane as a metabolic byproduct. Methylotrophs, which are microorganisms that can obtain energy for growth by oxidizing one-carbon compounds, such as methanol and methane, are situated between methanotrophs and methanogens. Methanogens can obtain energy for growth by converting a limited number of substrates to methane under anaerobic conditions. Three types of methanogenic pathways are known: CO2 to methane, methanol to methane, and acetate to methane. Methanogens use 2-mercaptoethanesulfonate (CoM; coenzyme M) as the terminal methyl carrier in methanogenesis and have four enzymes for CoM biosynthesis. Coenzyme B-Coenzyme M heterodisulfide reductase (Hdr), requiring for the final reaction steps of methanogenic pathway, is divided into two types: cytoplasmic HdrABC in most methanogens and membrane-bound HdrED in Methanosarcina species. In methanotrophs and methyltrophs methane is oxidized to form formaldehyde, which is at the diverging point for further oxidation to CO2 for energy source and assimilation for biosynthesis. There are three pathways that convert formaldehyde to C2 or C3 compounds: serine pathway, ribulose monophosphate pathway, and xylulose monophosphate pathway. The first two pathways are found in prokaryotes and the third is found in yeast. As a special case of methylotrophs, various amines can be used as carbon sources in trimethylamine metabolism.

Serine biosynthesis, glycerate-3P => serine (module M00020, complete in this genome):
Step 1: 3-Phospho-D-glycerate => 3-Phosphonooxypyruvate. 3-Phospho-D-glycerate + NAD+ <=> 3-Phosphonooxypyruvate + NADH + H+ (R01513, EC 1.1.1.95). Catalysed by D-3-phosphoglycerate dehydrogenase / 2-oxoglutarate reductase: Desmu_0905.
Step 2: 3-Phosphonooxypyruvate => O-Phospho-L-serine. O-Phospho-L-serine + 2-Oxoglutarate <=> 3-Phosphonooxypyruvate + L-Glutamate (R04173, EC 2.6.1.52). Catalysed by phosphoserine transaminase: Desmu_0906.
Step 3: O-Phospho-L-serine => L-Serine. O-Phospho-L-serine + H2O <=> L-Serine + Orthophosphate (R00582, EC 3.1.3.3). Catalysed by phosphoserine phosphatase: Desmu_0859.

Further reactions:
  Glycine => L-Serine. 5,10-Methylenetetrahydrofolate + Glycine + H2O <=> Tetrahydrofolate + L-Serine (R00945, EC 2.1.2.1). Catalysed by glycine hydroxymethyltransferase: Desmu_0681.
  2-Phospho-D-glycerate <=> Phosphoenolpyruvate. 2-Phospho-D-glycerate <=> Phosphoenolpyruvate + H2O (R00658, EC 4.2.1.11). Catalysed by enolase 1/2/3: Desmu_1040.
  L-Tyrosine => Tyramine. L-Tyrosine <=> Tyramine + CO2 (R00736, EC 4.1.1.25). Catalysed by tyrosine decarboxylase / aspartate 1-decarboxylase: Desmu_0192.
  Glycerone phosphate <=> D-Fructose 1,6-bisphosphate. D-Fructose 1,6-bisphosphate <=> Glycerone phosphate + D-Glyceraldehyde 3-phosphate (R01068, EC 4.1.2.13). Catalysed by fructose 1,6-bisphosphate aldolase/phosphatase: fructose-bisphosphate aldolase (Desmu_1239); fructose-bisphosphate aldolase, class I: Desmu_0358.
  D-Fructose 1,6-bisphosphate => D-Fructose 6-phosphate. D-Fructose 1,6-bisphosphate + H2O <=> D-Fructose 6-phosphate + Orthophosphate (R00762, EC 3.1.3.11). Catalysed by fructose 1,6-bisphosphate aldolase/phosphatase: fructose-bisphosphate aldolase.
  D-Ribulose 5-phosphate + Formaldehyde <=> D-arabino-Hex-3-ulose 6-phosphate (R05338, EC 4.1.2.43). Catalysed by 3-hexulose-6-phosphate synthase: Desmu_0149.
  D-arabino-Hex-3-ulose 6-phosphate <=> D-Fructose 6-phosphate (R05339, EC 5.3.1.27). Catalysed by 6-phospho-3-hexuloisomerase: Desmu_0950.
  L-Serine => 5,10-Methylenetetrahydromethanopterin. L-Serine + 5,6,7,8-Tetrahydromethanopterin <=> 5,10-Methylenetetrahydromethanopterin + Glycine + H2O (R09099, EC 2.1.2.1). Catalysed by glycine hydroxymethyltransferase: Desmu_0681.
  2-Phospho-D-glycerate <=> 3-Phospho-D-glycerate (R01518, EC 5.4.2.12). Catalysed by 2,3-bisphosphoglycerate-independent phosphoglycerate mutase: Desmu_0745.
  Acetyl-CoA => Pyruvate. 2 Reduced ferredoxin + Acetyl-CoA + CO2 + 2 H+ <=> 2 Oxidized ferredoxin + Pyruvate + CoA (R01196, EC 1.2.7.1). Catalysed by pyruvate ferredoxin oxidoreductase alpha subunit: Desmu_1191, Desmu_0331; pyruvate ferredoxin oxidoreductase beta subunit: Desmu_0332, Desmu_1192; pyruvate ferredoxin oxidoreductase delta subunit: Desmu_0330, Desmu_1190; pyruvate ferredoxin oxidoreductase gamma subunit: Desmu_0329, Desmu_1189.
  Pyruvate => Phosphoenolpyruvate. ATP + Pyruvate + H2O <=> AMP + Phosphoenolpyruvate + Orthophosphate (R00199, EC 2.7.9.2). Catalysed by pyruvate, water dikinase: Desmu_0503.

Compounds on the reference map, across all species:
CO2; Pyruvate; Acetyl-CoA; Acetate; Oxaloacetate; Glycine; Glyoxylate; Formate; L-Serine; Formaldehyde; Phosphoenolpyruvate; L-Tyrosine; D-Fructose 6-phosphate; Tetrahydrofolate; Glycerone phosphate; D-Glyceraldehyde 3-phosphate; Methanol; 5,10-Methylenetetrahydrofolate; (S)-Malate; Hydroxypyruvate; Glycerone; 3-Phospho-D-glycerate; D-Ribulose 5-phosphate; Methylamine; Acetyl phosphate; D-Xylulose 5-phosphate; CO; D-Glycerate; 2-Oxoadipate; D-Fructose 1,6-bisphosphate; Tyramine; Dimethylamine; Trimethylamine; Sulfoacetaldehyde; 2-Phospho-D-glycerate; Methanofuran; Coenzyme F420; Formylmethanofuran; O-Phospho-L-serine; S-Formylglutathione; N-Methyl-L-glutamate; Reduced coenzyme F420; Trimethylamine N-oxide; 5,6,7,8-Tetrahydromethanopterin; 5-Formyl-5,6,7,8-tetrahydromethanopterin; Methane; 3-Phosphonooxypyruvate; Coenzyme M; 2-(Methylthio)ethanesulfonate; 5,10-Methenyltetrahydromethanopterin; L-Malyl-CoA; 5,10-Methylenetetrahydromethanopterin; 5-Methyl-5,6,7,8-tetrahydromethanopterin; Coenzyme B; 5-Amino-6-(1-D-ribitylamino)uracil; Coenzyme M 7-mercaptoheptanoylthreonine-phosphate heterodisulfide; 3-Sulfopyruvate; D-arabino-Hex-3-ulose 6-phosphate; (2R)-O-Phospho-3-sulfolactate; (2R)-3-Sulfolactate; S-(Hydroxymethyl)glutathione; (R)-(Homo)2-citrate; 2-Oxopimelate; 2-Oxosuberate; 7-Oxoheptanoic acid; 7-Mercaptoheptanoic acid; 7-Mercaptoheptanoylthreonine; (-)-threo-Iso(homo)2-citrate; (R)-(Homo)3-citrate; (-)-threo-Iso(homo)3-citrate; 5-Methyl-H4SPT; Tetrahydrosarcinapterin; Coenzyme F420-3; Coenzyme F420-1; Coenzyme F420-0; 7,8-Didemethyl-8-hydroxy-5-deazariboflavin; (2S)-Lactyl-2-diphospho-5'-guanosine; (2S)-2-Phospholactate; cis-(Homo)2-aconitate; cis-(Homo)3-aconitate; gamma-Glutamyltyramine; (5-Formylfuran-3-yl)methyl phosphate; [5-(Aminomethyl)furan-3-yl]methyl phosphate; [5-(Aminomethyl)furan-3-yl]methyl diphosphate; (4-{4-[2-(gamma-L-Glutamylamino)ethyl]phenoxymethyl}furan-2-yl)methanamine; 5-Amino-5-(4-hydroxybenzyl)-6-(D-ribitylimino)-5,6-dihydrouracil; Dehydro coenzyme F420-0; Enolpyruvoyl-2-diphospho-5'-guanosine

Modules complete in this genome:
  Serine biosynthesis, glycerate-3P => serine (M00020)

Related pathways:
  Glycolysis / Gluconeogenesis; Pentose phosphate pathway; Glycine, serine and threonine metabolism; Lysine biosynthesis; Glyoxylate and dicarboxylate metabolism; Other carbon fixation pathways; Riboflavin metabolism; Folate biosynthesis; Nitrogen metabolism; Sulfur metabolism
